Clusters of the STRING functional association network
Organism: Burkholderia cenocepacia
Each line gives the genes, then the name.

DM40_1584, DM40_2395, DM40_2662, DM40_271, DM40_875 -> Mixed, incl. O-Antigen ligase, and Cell division site
DM40_3103, DM40_4557, DM40_4683, DM40_5667, DM40_604 -> Gram-negative porin
valS, hisS, glyQ, glyS, aspS -> glycyl-tRNA aminoacylation, and histidine-tRNA ligase activity
DM40_1605, DM40_2638, DM40_2874, DM40_3298, DM40_3682, DM40_3875, DM40_515, DM40_518, DM40_5546, DM40_76, DM40_952 -> Mixed, incl. Histone-like protein H-NS, and NfeD-like, C-terminal domain
DM40_1605, DM40_2874, DM40_3298, DM40_3682, DM40_3875, DM40_5546 -> Mixed, incl. Domain in histone-like proteins of HNS family, and Large family of predicted nucleotide-binding domains
DM40_1710, lapB, DM40_2408, DM40_55, DM40_5615 -> Mixed, incl. Regulation of lipid metabolic process, and Negative regulation of locomotion
lptF, DM40_106, DM40_1186, bamE, lptE, DM40_2114, yfiO, yfgL, yaeT, DM40_2734, lptD, lptC, lptA, lptB, DM40_4298, DM40_4889 -> Membrane assembly, and Permease LptG/LptF-related
bamE, DM40_2114, yfiO, yfgL, yaeT -> Gram-negative-bacterium-type cell outer membrane assembly
lptF, DM40_106, lptC, lptA, lptB -> Permease LptG/LptF-related, and Lipopolysaccharide transport
DM40_1035, DM40_1119, DM40_1120, DM40_1303, DM40_1336, DM40_1337, DM40_1728, DM40_2093, DM40_2140, DM40_260, DM40_261, DM40_265, DM40_266, DM40_267, DM40_2741, DM40_5646, DM40_5699, DM40_845, DM40_986, DM40_987 -> Mixed, incl. Structural constituent of chromatin, and Cation efflux family
DM40_1035, DM40_1119, DM40_1120, DM40_1303, DM40_1336, DM40_1337, DM40_1728, DM40_2093, DM40_260, DM40_261, DM40_265, DM40_266, DM40_267, DM40_5646, DM40_5699 -> Mixed, incl. H-NS histone family, and Biosynthesis of siderophore group nonribosomal peptides
DM40_1035, DM40_1303, DM40_1336, DM40_1337, DM40_1728, DM40_2093, DM40_260, DM40_261, DM40_5646, DM40_5699 -> Mixed, incl. H-NS histone family, and Branched-chain amino acid transport, AzlD
DM40_1035, DM40_1728, DM40_260, DM40_261, DM40_5646 -> Mixed, incl. Branched-chain amino acid transport, AzlD, and Branched-chain amino acid transport, permease
DM40_1224, DM40_1374, DM40_1614, DM40_1641, DM40_1747, DM40_1839, DM40_2141, DM40_2142, DM40_2143, DM40_2342, DM40_2343, DM40_268, DM40_2730, DM40_2926, DM40_2970, DM40_3414, DM40_3630, DM40_3701, DM40_3702, DM40_3870, DM40_3957, DM40_400, lolB, DM40_415, DM40_416, DM40_4266, DM40_450, DM40_4517, DM40_4537, DM40_4622, DM40_494, DM40_496, DM40_497, DM40_5072, DM40_509, DM40_510, DM40_514, DM40_5620, DM40_567 -> Mostly uncharacterized, incl. Bacterial collagen, middle region, and Glycosaminoglycan binding
DM40_1747, DM40_1839, DM40_2141, DM40_2142, DM40_2143, DM40_2730, DM40_3870, DM40_3957, DM40_400, lolB, DM40_415, DM40_416, DM40_4266, DM40_4622, DM40_494, DM40_496, DM40_497, DM40_514, DM40_5620, DM40_567 -> Mixed, incl. Bacterial collagen, middle region, and Glycosaminoglycan binding
DM40_1747, DM40_1839, DM40_2141, DM40_2142, DM40_2143, DM40_2730, DM40_3870, DM40_3957, DM40_4266, DM40_4622, DM40_514, DM40_5620, DM40_567 -> Mixed, incl. Bacterial collagen, middle region, and Peptidoglycan binding
DM40_1747, DM40_1839, DM40_2141, DM40_2142, DM40_2143, DM40_4266, DM40_5620, DM40_567 -> Mixed, incl. Bacterial collagen, middle region, and Haemolysin activator HlyB, C-terminal
DM40_2730, DM40_3870, DM40_3957, DM40_4622, DM40_514 -> Mixed, incl. PAP2 superfamily, and Hemagglutinin repeat
trmB, serS, rimP, rbfA, truB, ksgA -> Mixed, incl. Ribosome biogenesis, and seryl-tRNA aminoacylation
DM40_1224, DM40_1614, DM40_1641, DM40_2342, DM40_2343, DM40_268, DM40_2926, DM40_2970, DM40_3414, DM40_3630, DM40_3701, DM40_3702, DM40_4517, DM40_4537, DM40_5072 -> Mostly uncharacterized, incl. Protein of unknown function DUF3022, and Protein of unknown function (DUF3761)
DM40_1614, DM40_1641, DM40_2926, DM40_2970, DM40_3414, DM40_3630, DM40_3701, DM40_3702, DM40_4517, DM40_5072 -> Mixed, incl. Isoprenylcysteine carboxyl methyltransferase, and Mannosylation
DM40_1614, DM40_1641, DM40_2970, DM40_3414, DM40_5072 -> Mixed, incl. YXWGXW repeat, and Collagen binding
DM40_2926, DM40_3630, DM40_3701, DM40_3702, DM40_4517 -> Mixed, incl. Isoprenylcysteine carboxyl methyltransferase, and Mannosylation
DM40_1482, DM40_1852, DM40_1874, recC, recB, recD, DM40_1976, DM40_2121, DM40_2191, DM40_2233, DM40_2340, DM40_2401, DM40_252, DM40_2603, DM40_2604, DM40_2691, DM40_2870, DM40_292, DM40_2955, DM40_2956, DM40_2957, DM40_2973, DM40_3102, DM40_3122, DM40_3308, DM40_3317, DM40_3335, DM40_3480, DM40_3643, DM40_3833, DM40_3840, DM40_3841, DM40_3842, DM40_3843, DM40_3844, DM40_3972, DM40_3973, DM40_4099, DM40_4380, DM40_4507, DM40_4606, DM40_4637, DM40_4663, DM40_4733, DM40_4834, DM40_530, DM40_5671, DM40_645, DM40_759, DM40_847 -> Mostly uncharacterized, incl. DNA helicase activity, and Six-bladed beta-propeller, TolB-like
DM40_1482, DM40_1852, DM40_1976, DM40_2121, DM40_2191, DM40_2233, DM40_2340, DM40_2401, DM40_252, DM40_2603, DM40_2604, DM40_2691, DM40_2870, DM40_292, DM40_2955, DM40_2956, DM40_2957, DM40_2973, DM40_3102, DM40_3122, DM40_3308, DM40_3317, DM40_3335, DM40_3480, DM40_3643, DM40_3833, DM40_3840, DM40_3841, DM40_3842, DM40_3843, DM40_3844, DM40_3972, DM40_3973, DM40_4099, DM40_4380, DM40_4507, DM40_4606, DM40_4637, DM40_4663, DM40_4834, DM40_530, DM40_5671, DM40_847 -> Mostly uncharacterized, incl. Six-bladed beta-propeller, TolB-like, and OpgC protein
DM40_1852, DM40_2340, DM40_2691, DM40_292, DM40_2973, DM40_3102, DM40_3122, DM40_3308, DM40_3335, DM40_3480, DM40_3643, DM40_3840, DM40_3841, DM40_3842, DM40_3843, DM40_3844, DM40_3972, DM40_3973, DM40_4507, DM40_4663, DM40_4834, DM40_5671 -> Mixed, incl. Six-bladed beta-propeller, TolB-like, and Glycosyltransferase subfamily 4-like, N-terminal domain
DM40_1852, DM40_2340, DM40_2691, DM40_292, DM40_3102, DM40_3308, DM40_3480, DM40_3643, DM40_3840, DM40_3841, DM40_3842, DM40_3843, DM40_3844, DM40_3972, DM40_3973 -> Mixed, incl. Six-bladed beta-propeller, TolB-like, and Glycosyltransferase subfamily 4-like, N-terminal domain
DM40_2691, DM40_292, DM40_3102, DM40_3308, DM40_3480, DM40_3643 -> Mixed, incl. Six-bladed beta-propeller, TolB-like, and Copper resistance protein D
DM40_3840, DM40_3841, DM40_3842, DM40_3843, DM40_3844 -> Glycosyltransferase subfamily 4-like, N-terminal domain, and Glycosyl transferases group 1
DM40_1482, DM40_2121, DM40_2191, DM40_2233, DM40_2401, DM40_252, DM40_2603, DM40_2604, DM40_2870, DM40_2955, DM40_2956, DM40_2957, DM40_3317, DM40_3833, DM40_4099, DM40_4606, DM40_4637, DM40_847 -> Mixed, incl. OpgC protein, and Putative transposase IS4/IS5 family
DM40_1482, DM40_2121, DM40_2191, DM40_2233, DM40_2603, DM40_2604, DM40_2870, DM40_3833, DM40_4099, DM40_4606, DM40_847 -> Mixed, incl. Putative transposase IS4/IS5 family, and OpgC protein
DM40_2121, DM40_2191, DM40_2603, DM40_2604, DM40_4606 -> Mixed, incl. OpgC protein, and Putative transposase IS4/IS5 family
DM40_1874, recC, recB, recD, DM40_4733, DM40_645, DM40_759 -> Mixed, incl. Exodeoxyribonuclease V complex, and Regulation of signaling
DM40_1992, DM40_2332, DM40_3069, DM40_3537, DM40_3538, DM40_4061, DM40_4538, DM40_5457, DM40_5597, DM40_662, DM40_841 -> Mixed, incl. Transglycosylase SLT domain, and BetR domain
DM40_1992, DM40_3069, DM40_3537, DM40_3538, DM40_4061, DM40_5457 -> Mixed, incl. BetR domain, and Initiator Rep protein
DM40_1173, rppH, DM40_1316, rph, DM40_1734, rnr, nnrE, DM40_2683, DM40_2720, cyp18, hrpA, DM40_2884, DM40_2969, rhlE, DM40_3380, DM40_341, DM40_3512, DM40_3832 -> Mixed, incl. RNA helicase activity, and NUDIX domain
rppH, DM40_1316, rph, DM40_1734, rnr, nnrE, DM40_2884, DM40_2969, rhlE, DM40_3380, DM40_341 -> RNA helicase activity, and NUDIX domain
DM40_2920, DM40_2921, DM40_2922, DM40_2923, DM40_2924, DM40_2925 -> Mixed, incl. Cytokinin biosynthesis, and UDP-2,3-diacylglucosamine hydrolase LpxH-like
DM40_184, mviN, DM40_2398, DM40_333, DM40_339, DM40_397, DM40_543, DM40_902 -> Mixed, incl. Ion channel, and GMP salvage
nnrE, DM40_2884, DM40_2969, rhlE, DM40_3380 -> RNA helicase activity, and NUDIX hydrolase, conserved site
